Organism: Dehalogenimonas formicexedens. Proteins placed by automatic annotation (unreviewed entries).

Member: ribonucleoside-diphosphate reductase (EC 1.17.4.1). Genes: nrdA (Dform_00328, A0A1P8F5H9), nrdA (Dform_00348, A0A1P8F5J9), nrdA (Dform_00609, A0A1P8F656), nrdA (Dform_01456, A0A1P8F8K0), nrdA (Dform_01606, A0A1P8F8Y5), nrdA (Dform_01664, A0A1P8F968), nrdA (Dform_01986, A0A1P8FA24), nrdA (Dform_02040, A0A1P8FA74)
  a 2'-deoxyribonucleoside 5'-diphosphate + [thioredoxin]-disulfide + H2O = a ribonucleoside 5'-diphosphate + [thioredoxin]-dithiol [RHEA:23252]

Pathway: DNA replication (genetic information processing) in Dehalogenimonas formicexedens.
